L-methionine biosynthesis via salvage pathway in Columba livia

Class: Amino-acid biosynthesis. Proteins placed by automatic annotation (unreviewed entries).

Sub-pathway: L-methionine from S-methyl-5-thio-alpha-D-ribose 1-phosphate
Step 2 of 6: methylthioribulose 1-phosphate dehydratase (EC 4.2.1.109). Genes: APIP (A306_00001869, A0A2I0MPS4)
  5-(methylsulfanyl)-D-ribulose 1-phosphate = 5-methylsulfanyl-2,3-dioxopentyl phosphate + H2O [RHEA:15549]
Step 5 of 6: acireductone dioxygenase (Fe(2+)-requiring) (EC 1.13.11.54); acireductone dioxygenase (Ni(2+)-requiring) (EC 1.13.11.53). Genes: ADI1 (A306_00001032, A0A2I0MTK7)
  1,2-dihydroxy-5-(methylsulfanyl)pent-1-en-3-one + O2 = 4-methylsulfanyl-2-oxobutanoate + formate + 2 H(+) [RHEA:24504]
  1,2-dihydroxy-5-(methylsulfanyl)pent-1-en-3-one + O2 = 3-(methylsulfanyl)propanoate + CO + formate + 2 H(+) [RHEA:14161]
